Transport, Outer Membrane Porin in Sodalis praecaptivus HS1 (part 2 of 2)
Subsystem of EMBL GEMs Sodalis praecaptivus HS1, a genome-scale metabolic model of Sodalis praecaptivus HS1. It holds 263 reactions and 8 genes.
The model file names no subsystems; reactions are grouped by the subsystem or pathway that their identifiers have in BiGG, VMH, KEGG or MetaCyc, so a group may be only a fragment of its pathway.

130. Glycerol-2-phosphate transport via diffusion (extracellular to periplasm) (GLYC2Ptex)
   Glycerol 2-phosphate [extracellular space] ⇌ Glycerol 2-phosphate [periplasm]
   Genes: WP_025421567.1 or WP_025422788.1

131. Glycerol-3-phosphate transport via diffusion (extracellular to periplasm) (GLYC3Ptex)
   Glycerol 3-phosphate [extracellular space] ⇌ Glycerol 3-phosphate [periplasm]
   Genes: WP_025421567.1 or WP_025422788.1

132. D-glycerate transport via diffusion (extracellular to periplasm) (GLYCAtex)
   (R)-Glycerate [extracellular space] ⇌ (R)-Glycerate [periplasm]
   Genes: WP_025421567.1 or WP_025422788.1

133. Glycolate transport via diffusion (extracellular to periplasm) (GLYCLTtex)
   Glycolate [extracellular space] ⇌ Glycolate [periplasm]
   Genes: WP_025421567.1 or WP_025422788.1

134. Glycerol transport via diffusion (extracellular to periplasm) (GLYCtex)
   Glycerol [extracellular space] ⇌ Glycerol [periplasm]
   Genes: WP_025421567.1 or WP_025422788.1 or WP_025424354.1

135. Glycine transport via diffusion (extracellular to periplasm) (GLYtex)
   Glycine [extracellular space] ⇌ Glycine [periplasm]
   Genes: WP_025421567.1 or WP_025422788.1

136. GMP transport via diffusion (extracellular to periplasm) (GMPtex)
   GMP [extracellular space] ⇌ GMP [periplasm]
   Genes: WP_025421567.1 or WP_025422788.1

137. Guanosine transport via diffusion (extracellular to periplasm) (GSNtex)
   Guanosine [extracellular space] ⇌ Guanosine [periplasm]
   Genes: WP_025421567.1 or WP_025422788.1

138. Glutathione transport via diffusion (extracellular to periplasm) (GTHRDtex)
   Reduced glutathione [extracellular space] ⇌ Reduced glutathione [periplasm]
   Genes: WP_025421567.1 or WP_025422788.1

139. GTP transport via diffusion (extracellular to periplasm) (GTPtex)
   GTP [extracellular space] ⇌ GTP [periplasm]
   Genes: WP_025421567.1 or WP_025422788.1

140. Hydrogen peroxide transport via diffusion (external) (H2O2tex)
   Hydrogen peroxide [extracellular space] ⇌ Hydrogen peroxide [periplasm]
   Genes: WP_025421567.1 or WP_025422788.1

141. H2O transport via diffusion (extracellular to periplasm) (H2Otex)
   H2O [extracellular space] ⇌ H2O [periplasm]
   Genes: WP_025421567.1 or WP_025422772.1 or WP_025422788.1 (can also be spontaneous)

142. H2s transport via diffusion (extracellular to periplasm) (H2Stex)
   Hydrogen sulfide [extracellular space] ⇌ Hydrogen sulfide [periplasm]
   Genes: WP_025421567.1 or WP_025422788.1

143. Hydrogen transport via diffusion (extracellular to periplasm) (H2tex)
   H2 [extracellular space] ⇌ H2 [periplasm]
   Genes: WP_025421567.1 or WP_025422788.1

144. 3-hydroxycinnamic acid transport via diffusion (extracellular to periplasm) (HCINNMtex)
   3-hydroxycinnamic acid [extracellular space] ⇌ 3-hydroxycinnamic acid [periplasm]
   Genes: WP_025421567.1 or WP_025422788.1

145. Mercury (Hg+2) transport via diffusion (extracellular to periplasm) (HG2tex)
   Hg2+ [extracellular space] ⇌ Hg2+ [periplasm]
   Genes: WP_025421567.1 or WP_025422788.1

146. L-histidine transport via diffusion (extracellular to periplasm) (HIStex)
   L-Histidine [extracellular space] ⇌ L-Histidine [periplasm]
   Genes: WP_025421567.1 or WP_025422788.1

147. L-homoserine transport via diffusion (extracellular to periplasm) (HOMtex)
   L-Homoserine [extracellular space] ⇌ L-Homoserine [periplasm]
   Genes: WP_025421567.1 or WP_025422788.1

148. 3-(3-hydroxyphenyl)propionate transport via diffusion (extracellular to periplasm) (HPPPNtex)
   3-(3-hydroxy-phenyl)propionate [extracellular space] ⇌ 3-(3-hydroxy-phenyl)propionate [periplasm]
   Genes: WP_025421567.1 or WP_025422788.1

149. Proton transport via diffusion (extracellular to periplasm) (Htex)
   H+ [extracellular space] ⇌ H+ [periplasm]
   Genes: WP_025421567.1 or WP_025422788.1

150. Hexanoate transport via diffusion (extracellular to periplasm) (HXAtex)
   Hexanoate (n-C6:0) [extracellular space] ⇌ Hexanoate (n-C6:0) [periplasm]
   Genes: WP_025421567.1 or WP_025422788.1

151. Hypoxanthine transport via diffusion (extracellular to periplasm) (HYXNtex)
   Hypoxanthine [extracellular space] ⇌ Hypoxanthine [periplasm]
   Genes: WP_025421567.1 or WP_025422788.1

152. Citrate transport via diffusion extracellular to periplasm (ICITtex)
   Isocitrate [extracellular space] ⇌ Isocitrate [periplasm]
   Genes: WP_025423187.1

153. L-idonate transport via diffusion (extracellular to periplasm) (IDONtex)
   L-Idonate [extracellular space] ⇌ L-Idonate [periplasm]
   Genes: WP_025421567.1 or WP_025422788.1

154. L-isoleucine transport via diffusion (extracellular to periplasm) (ILEtex)
   L-Isoleucine [extracellular space] ⇌ L-Isoleucine [periplasm]
   Genes: WP_025421567.1 or WP_025422788.1

155. IMP transport via diffusion (extracellular to periplasm) (IMPtex)
   IMP [extracellular space] ⇌ IMP [periplasm]
   Genes: WP_025421567.1 or WP_025422788.1

156. Indole transport via diffusion (extracellular to periplasm) (INDOLEtex)
   Indole [extracellular space] ⇌ Indole [periplasm]
   Genes: WP_025421567.1 or WP_025422788.1

157. Inositol transport via diffusion (extracellular to periplasm) (INSTtex)
   Myo-Inositol [extracellular space] ⇌ Myo-Inositol [periplasm]
   Genes: WP_025421567.1 or WP_025422788.1

158. Isethionate transport via diffusion (extracellular to periplasm) (ISETACtex)
   Isethionic acid [extracellular space] ⇌ Isethionic acid [periplasm]
   Genes: WP_025421567.1 or WP_025422788.1

159. Potassium transport via diffusion (extracellular to periplasm) (Ktex)
   Potassium [extracellular space] ⇌ Potassium [periplasm]
   Genes: WP_025421567.1 or WP_025422788.1

160. L-alanyl-D-glutamate transport via diffusion (extracellular to periplasm) (LALADGLUtex)
   L-alanine-D-glutamate [extracellular space] ⇌ L-alanine-D-glutamate [periplasm]
   Genes: WP_025422788.1

161. L-alanyl-L-glutamate transport via diffusion (extracellular to periplasm) (LALALGLUtex)
   L-alanine-L-glutamate [extracellular space] ⇌ L-alanine-L-glutamate [periplasm]
   Genes: WP_025422788.1

162. Lactose transport via diffusion (extracellular to periplasm) (LCTStex)
   Lactose [extracellular space] ⇌ Lactose [periplasm]
   Genes: WP_025421567.1 or WP_025422788.1

163. L-leucine transport via diffusion (extracellular to periplasm) (LEUtex)
   L-Leucine [extracellular space] ⇌ L-Leucine [periplasm]
   Genes: WP_025421567.1 or WP_025422788.1

164. Lipoate transport via diffusion (extracellular to periplasm) (LIPOtex)
   Lipoate [extracellular space] ⇌ Lipoate [periplasm]
   Genes: WP_025422788.1

165. L-lactate transport via diffusion (extracellular to periplasm) (L_LACtex)
   L-Lactate [extracellular space] ⇌ L-Lactate [periplasm]
   Genes: WP_025421567.1 or WP_025422788.1

166. L-lysine transport via diffusion (extracellular to periplasm) (LYStex)
   L-Lysine [extracellular space] ⇌ L-Lysine [periplasm]
   Genes: WP_025421567.1 or WP_025422788.1

167. L-Lyxose transport via diffusion (extracellular to periplasm) (LYXtex)
   L-Lyxose [extracellular space] ⇌ L-Lyxose [periplasm]
   Genes: WP_025421567.1 or WP_025422788.1

168. D-Malate transport via diffusion (extracellular to periplasm) (MALDtex)
   D-Malate [extracellular space] ⇌ D-Malate [periplasm]
   Genes: WP_025421567.1 or WP_025422788.1

169. Malate transport via diffusion (extracellular to periplasm) (MALtex)
   L-Malate [extracellular space] ⇌ L-Malate [periplasm]
   Genes: WP_025421567.1 or WP_025422788.1

170. Mannose 6-phosphate transport via diffusion (extracellular to periplasm) (MAN6Ptex)
   D-Mannose 6-phosphate [extracellular space] ⇌ D-Mannose 6-phosphate [periplasm]
   Genes: WP_025421567.1 or WP_025422788.1

171. 2-O-alpha-mannosyl-D-glycerate transport via diffusion (extracellular to periplasm) (MANGLYCtex)
   2(alpha-D-Mannosyl)-D-glycerate [extracellular space] ⇌ 2(alpha-D-Mannosyl)-D-glycerate [periplasm]
   Genes: WP_025421567.1 or WP_025422788.1

172. D-mannose transport via diffusion (extracellular to periplasm) (MANtex)
   D-Mannose [extracellular space] ⇌ D-Mannose [periplasm]
   Genes: WP_025421567.1 or WP_025422788.1

173. Melibiose transport via diffusion (extracellular to periplasm) (MELIBtex)
   Melibiose [extracellular space] ⇌ Melibiose [periplasm]
   Genes: WP_025421567.1 or WP_025422788.1

174. Methanol transport via diffusion (extracellular to periplasm) (MEOHtex)
   Methanol [extracellular space] ⇌ Methanol [periplasm]
   Genes: WP_025422788.1

175. L-methionine S-oxide diffusion (extracellular) (METSOX1tex)
   L-Methionine Sulfoxide [extracellular space] ⇌ L-Methionine Sulfoxide [periplasm]
   Genes: WP_025421567.1 or WP_025422788.1

176. L-methionine R-oxide diffusion (extracellular) (METSOX2tex)
   L-methionine-R-sulfoxide [extracellular space] ⇌ L-methionine-R-sulfoxide [periplasm]
   Genes: WP_025421567.1 or WP_025422788.1

177. L-methionine transport via diffusion (extracellular to periplasm) (METtex)
   L-Methionine [extracellular space] ⇌ L-Methionine [periplasm]
   Genes: WP_025421567.1 or WP_025422788.1

178. Magnesium (Mg+2) transport via diffusion (extracellular to periplasm) (MG2tex)
   Magnesium [extracellular space] ⇌ Magnesium [periplasm]
   Genes: WP_025421567.1 or WP_025422788.1

179. Minocycline transport via diffusion (extracellular to periplasm) (MINCYCtex)
   Minocycline [extracellular space] ⇌ Minocycline [periplasm]
   Genes: WP_025422788.1

180. Mannitol transport via diffusion (extracellular to periplasm) (MNLtex)
   D-Mannitol [extracellular space] ⇌ D-Mannitol [periplasm]
   Genes: WP_025421567.1 or WP_025422788.1

181. Manganese (Mn+2) transport via diffusion (extracellular to periplasm) (MNtex)
   Mn2+ [extracellular space] ⇌ Mn2+ [periplasm]
   Genes: WP_025421567.1 or WP_025422788.1

182. Molybdate transport via diffusion (extracellular to periplasm) (MOBDtex)
   Molybdate [extracellular space] ⇌ Molybdate [periplasm]
   Genes: WP_025421567.1 or WP_025422788.1

183. Methanesulfonate transport via diffusion (extracellular to periplasm) (MSO3tex)
   Methanesulfonate [extracellular space] ⇌ Methanesulfonate [periplasm]
   Genes: WP_025421567.1 or WP_025422788.1

184. Nitrious oxide transport via diffusion (extracellular to periplasm) (N2Otex)
   Nitrous oxide [extracellular space] ⇌ Nitrous oxide [periplasm]
   Genes: WP_025421567.1 or WP_025422788.1

185. Nicotinic acid transport via diffusion (extracellular to periplasm) (NACtex)
   Nicotinate [extracellular space] ⇌ Nicotinate [periplasm]
   Genes: WP_025421567.1 or WP_025422788.1

186. Sodium transport via diffusion (extracellular to periplasm) (NAtex)
   Sodium [extracellular space] ⇌ Sodium [periplasm]
   Genes: WP_025421567.1 or WP_025422788.1

187. Ammonia transport via diffusion (extracellular to periplasm) (NH4tex)
   Ammonium [extracellular space] ⇌ Ammonium [periplasm]
   Genes: WP_025421567.1 or WP_025422788.1 (can also be spontaneous)

188. Nickel transport via diffusion (extracellular to periplasm) (NI2tex)
   Nickel [extracellular space] ⇌ Nickel [periplasm]
   Genes: WP_025421567.1 or WP_025422788.1

189. NMN transport via diffusion (extracellular to periplasm) (NMNtex)
   NMN [extracellular space] ⇌ NMN [periplasm]
   Genes: WP_025421567.1 or WP_025422788.1

190. Nitrite transport via diffusion (extracellular to periplasm) (NO2tex)
   Nitrite [extracellular space] ⇌ Nitrite [periplasm]
   Genes: WP_025421567.1 or WP_025422788.1

191. Nitrate transport via diffusion (extracellular to periplasm) (NO3tex)
   Nitrate [extracellular space] ⇌ Nitrate [periplasm]
   Genes: WP_025421567.1 or WP_025422788.1

192. Nitric oxide transport via diffusion (extracellular to periplasm) (NOtex)
   Nitric oxide [extracellular space] ⇌ Nitric oxide [periplasm]
   Genes: WP_025421567.1 or WP_025422788.1

193. Oxygen transport via diffusion (extracellular to periplasm) (O2tex)
   O2 [extracellular space] ⇌ O2 [periplasm]
   Genes: WP_025421567.1 or WP_025422788.1

194. Oxaloacetate transport via diffusion extracellular to periplasm (OAAtex), EC 5.3.2.2
   Oxaloacetate [extracellular space] ⇌ Oxaloacetate [periplasm]
   Genes: WP_025423187.1

195. Octanoate transport via diffusion (extracellular to periplasm) (OCTAtex)
   Octanoate (n-C8:0) [extracellular space] ⇌ Octanoate (n-C8:0) [periplasm]
   Genes: WP_025421567.1 or WP_025422788.1

196. Ornithine transport via diffusion (extracellular to periplasm) (ORNtex)
   Ornithine [extracellular space] ⇌ Ornithine [periplasm]
   Genes: WP_025421567.1 or WP_025422788.1

197. Orotate transport via diffusion (extracellular to periplasm) (OROTtex)
   Orotate [extracellular space] ⇌ Orotate [periplasm]
   Genes: WP_025421567.1 or WP_025422788.1

198. Phenethylacetaldehyde transport via diffusion (extracellular to periplasm) (PACALDtex)
   Phenylacetaldehyde [extracellular space] ⇌ Phenylacetaldehyde [periplasm]
   Genes: WP_025421567.1 or WP_025422788.1

199. Phenethylamine transport via diffusion (extracellular to periplasm) (PEAMNtex)
   Phenethylamine [extracellular space] ⇌ Phenethylamine [periplasm]
   Genes: WP_025421567.1 or WP_025422788.1

200. L-phenylalanine transport via diffusion (extracellular to periplasm) (PHEtex)
   L-Phenylalanine [extracellular space] ⇌ L-Phenylalanine [periplasm]
   Genes: WP_025421567.1 or WP_025422788.1

201. Phosphate transport via diffusion (extracellular to periplasm) (PItex)
   Phosphate [extracellular space] ⇌ Phosphate [periplasm]
   Genes: WP_025421567.1 or WP_025422788.1

202. Pantothenate transport via diffusion (extracellular to periplasm) (PNTOtex)
   (R)-Pantothenate [extracellular space] ⇌ (R)-Pantothenate [periplasm]
   Genes: WP_025421567.1 or WP_025422788.1

203. Propanal transport via diffusion (extracellular to periplasm) (PPALtex)
   Propanal [extracellular space] ⇌ Propanal [periplasm]
   Genes: WP_025421567.1 or WP_025422788.1

204. Propionate transport via diffusion (PPAtex)
   Propionate (n-C3:0) [extracellular space] ⇌ Propionate (n-C3:0) [periplasm]
   Genes: WP_025421567.1 or WP_025422788.1

205. 3-phenylpropionate transport via diffusion (extracellular to periplasm) (PPPNtex)
   Phenylpropanoate [extracellular space] ⇌ Phenylpropanoate [periplasm]
   Genes: WP_025421567.1 or WP_025422788.1

206. Phosphonate transport via diffusion (extracellular to periplasm) (PPTtex)
   Phosphonate [extracellular space] ⇌ Phosphonate [periplasm]
   Genes: WP_025421567.1 or WP_025422788.1

207. L-Prolinylglycine transport via diffusion (extracellular to periplasm) (PROGLYtex)
   L-Prolinylglycine [extracellular space] ⇌ L-Prolinylglycine [periplasm]
   Genes: WP_025421567.1 or WP_025422788.1

208. L-proline transport via diffusion (extracellular to periplasm) (PROtex)
   L-Proline [extracellular space] ⇌ L-Proline [periplasm]
   Genes: WP_025421567.1 or WP_025422788.1

209. Phospho-L-serine transport via diffusion (extracellular to periplasm) (PSERtex)
   O-Phospho-L-serine [extracellular space] ⇌ O-Phospho-L-serine [periplasm]
   Genes: WP_025421567.1 or WP_025422788.1

210. Putrescine transport via diffusion (extracellular to periplasm) (PTRCtex)
   Putrescine [extracellular space] ⇌ Putrescine [periplasm]
   Genes: WP_025421567.1 or WP_025422788.1

211. Pyridoxamine transport via diffusion (extracellular) (PYDAMtex)
   Pyridoxamine [extracellular space] ⇌ Pyridoxamine [periplasm]
   Genes: WP_025422788.1

212. Pyridoxine transport via diffusion (extracellular) (PYDXNtex)
   Pyridoxine [extracellular space] ⇌ Pyridoxine [periplasm]
   Genes: WP_025422788.1

213. Pyridoxal transport via diffusion (extracellular) (PYDXtex)
   Pyridoxal [extracellular space] ⇌ Pyridoxal [periplasm]
   Genes: WP_025422788.1

214. Pyruvate transport via diffusion (extracellular to periplasm) (PYRtex)
   Pyruvate [extracellular space] ⇌ Pyruvate [periplasm]
   Genes: WP_025421567.1 or WP_025422788.1

215. Quinate transport via diffusion (extracellular to periplasm) (QUIN2tex)
   Quinate [extracellular space] ⇌ Quinate [periplasm]
   Genes: WP_025422788.1

216. Ribose 5-phosphate transport via diffusion (extracellular to periplasm) (R5Ptex)
   Alpha-D-Ribose 5-phosphate [extracellular space] ⇌ Alpha-D-Ribose 5-phosphate [periplasm]
   Genes: WP_025421567.1 or WP_025422788.1

217. Raffinose transport transport via diffusion extracellular to periplasm (RAFFtex)
   Raffinose [extracellular space] ⇌ Raffinose [periplasm]
   Genes: WP_025422200.1 or WP_025422788.1 or WP_025423187.1

218. Ribose transport via diffusion (extracellular to periplasm) (RIBtex)
   D-Ribose [extracellular space] ⇌ D-Ribose [periplasm]
   Genes: WP_025421567.1 or WP_025422788.1

219. L-rhamnose transport via diffusion (extracellular to periplasm) (RMNtex)
   L-Rhamnose [extracellular space] ⇌ L-Rhamnose [periplasm]
   Genes: WP_025421567.1 or WP_025422788.1

220. D-sorbitol transport via diffusion (extracellular to periplasm) (SBTtex)
   D-Sorbitol [extracellular space] ⇌ D-Sorbitol [periplasm]
   Genes: WP_025421567.1 or WP_025422788.1

221. L-serine transport via diffusion (extracellular to periplasm) (SERtex)
   L-Serine [extracellular space] ⇌ L-Serine [periplasm]
   Genes: WP_025421567.1 or WP_025422788.1

222. Shikimate transport via diffusion (extracellular to periplasm) (SKMtex)
   Shikimate [extracellular space] ⇌ Shikimate [periplasm]
   Genes: WP_025421567.1 or WP_025422788.1

223. Sulfite transport via diffusion (extracellular to periplasm) (SO3tex)
   Sulfite [extracellular space] ⇌ Sulfite [periplasm]
   Genes: WP_025421567.1 or WP_025422788.1

224. Sulfate transport via diffusion (extracellular to periplasm) (SO4tex)
   Sulfate [extracellular space] ⇌ Sulfate [periplasm]
   Genes: WP_025421567.1 or WP_025422788.1

225. Spermidine transport via diffusion (extracellular to periplasm) (SPMDtex)
   Spermidine [extracellular space] ⇌ Spermidine [periplasm]
   Genes: WP_025421567.1 or WP_025422788.1

226. Succinate transport via diffusion (extracellular to periplasm) (SUCCtex)
   Succinate [extracellular space] ⇌ Succinate [periplasm]
   Genes: WP_025421567.1 or WP_025422788.1

227. Sucrose transport transport via diffusion (extracellular to periplasm) (SUCRtex)
   Sucrose [extracellular space] ⇌ Sucrose [periplasm]
   Genes: WP_025422788.1 or WP_071881993.1

228. Sucrose transport via permease (SUCtpp)
   Sucrose [periplasm] → Sucrose [cytosol]
   Genes: WP_025421683.1

229. Sulfoaceate transport via diffusion (extracellular to periplasm) (SULFACtex)
   Sulfoacetate [extracellular space] ⇌ Sulfoacetate [periplasm]
   Genes: WP_025421567.1 or WP_025422788.1

230. D-tartrate transport via diffusion (extracellular to periplasm) (TARTRDtex)
   D-tartrate [extracellular space] ⇌ D-tartrate [periplasm]
   Genes: WP_025422788.1

231. Tartrate transport via diffusion (extracellular to periplasm) (TARTRtex)
   L-tartrate [extracellular space] ⇌ L-tartrate [periplasm]
   Genes: WP_025421567.1 or WP_025422788.1

232. Taurine transport via diffusion (extracellular to periplasm) (TAURtex)
   Taurine [extracellular space] ⇌ Taurine [periplasm]
   Genes: WP_025421567.1 or WP_025422788.1

233. Thiocyanate transport via diffusion (extracellular to periplasm) (TCYNTtex)
   Thiocyanate [extracellular space] ⇌ Thiocyanate [periplasm]
   Genes: WP_025421567.1 or WP_025422788.1

234. Tetrathionate transport via diffusion extracellular to periplasm (TETtex)
   Tetrathionate [extracellular space] ⇌ Tetrathionate [periplasm]
   Genes: WP_025423187.1

235. Thymidine transport via diffusion (extracellular to periplasm) (THMDtex)
   Thymidine [extracellular space] ⇌ Thymidine [periplasm]
   Genes: WP_025421567.1 or WP_025422788.1

236. Thiamine transport via diffusion (extracellular to periplasm) (THMtex)
   Thiamin [extracellular space] ⇌ Thiamin [periplasm]
   Genes: WP_025421567.1 or WP_025422788.1

237. Phospho-L-threonine transport via diffusion (extracellular to periplasm) (THRPtex)
   L-Threonine O-3-phosphate [extracellular space] ⇌ L-Threonine O-3-phosphate [periplasm]
   Genes: WP_025421567.1 or WP_025422788.1

238. L-threonine transport via diffusion (extracellular to periplasm) (THRtex)
   L-Threonine [extracellular space] ⇌ L-Threonine [periplasm]
   Genes: WP_025421567.1 or WP_025422788.1

239. Thymine transport via diffusion (extracellular to periplasm) (THYMtex)
   Thymine [extracellular space] ⇌ Thymine [periplasm]
   Genes: WP_025421567.1 or WP_025422788.1

240. Trimethylamine N-oxide transport via diffusion (extracellular to periplasm) (TMAOtex)
   Trimethylamine N-oxide [extracellular space] ⇌ Trimethylamine N-oxide [periplasm]
   Genes: WP_025421567.1 or WP_025422788.1

241. Trimethylamine transport via diffusion (extracellular to periplasm) (TMAtex)
   Trimethylamine [extracellular space] ⇌ Trimethylamine [periplasm]
   Genes: WP_025421567.1 or WP_025422788.1

242. Trehalose transport via diffusion (extracellular to periplasm) (TREtex)
   Trehalose [extracellular space] ⇌ Trehalose [periplasm]
   Genes: WP_025421567.1 or WP_025422788.1

243. L-tryptophan transport via diffusion (extracellular to periplasm) (TRPtex)
   L-Tryptophan [extracellular space] ⇌ L-Tryptophan [periplasm]
   Genes: WP_025421567.1 or WP_025422788.1

244. Thiosulfate transport via diffusion (extracellular to periplasm) (TSULtex)
   Thiosulfate [extracellular space] ⇌ Thiosulfate [periplasm]
   Genes: WP_025421567.1 or WP_025422788.1

245. Tetracycline transport via diffusion (extracellular to periplasm) (TTRCYCtex)
   Tetracycline [extracellular space] ⇌ Tetracycline [periplasm]
   Genes: WP_025422788.1

246. Tyramine transport via diffusion (extracellular to periplasm) (TYMtex)
   Tyramine [extracellular space] ⇌ Tyramine [periplasm]
   Genes: WP_025421567.1 or WP_025422788.1

247. Phopho-L-tyrosine transport via diffusion (extracellular to periplasm) (TYRPtex)
   Phosphotyrosine [extracellular space] ⇌ Phosphotyrosine [periplasm]
   Genes: WP_025421567.1 or WP_025422788.1

248. L-tyrosine transport via diffusion (extracellular to periplasm) (TYRtex)
   L-Tyrosine [extracellular space] ⇌ L-Tyrosine [periplasm]
   Genes: WP_025421567.1 or WP_025422788.1

249. UDP-N-acetyl-D-glucosamine transport via diffusion (extracellular to periplasm) (UACGAMtex)
   UDP-N-acetyl-D-glucosamine [extracellular space] ⇌ UDP-N-acetyl-D-glucosamine [periplasm]
   Genes: WP_025421567.1 or WP_025422788.1

250. UDP-N-acetyl-D-galactosamine transport via diffusion (extracellular to periplasm) (UDPACGALtex)
   UDP-N-acetyl-D-galactosamine [extracellular space] ⇌ UDP-N-acetyl-D-galactosamine [periplasm]
   Genes: WP_025421567.1 or WP_025422788.1

251. UDPgalactose transport via diffusion (extracellular to periplasm) (UDPGALtex)
   UDPgalactose [extracellular space] ⇌ UDPgalactose [periplasm]
   Genes: WP_025421567.1 or WP_025422788.1

252. UDP-D-glucuronate transport via diffusion (extracellular to periplasm) (UDPGLCURtex)
   UDP-D-glucuronate [extracellular space] ⇌ UDP-D-glucuronate [periplasm]
   Genes: WP_025421567.1 or WP_025422788.1

253. UDPglucose transport via diffusion (extracellular to periplasm) (UDPGtex)
   UDPglucose [extracellular space] ⇌ UDPglucose [periplasm]
   Genes: WP_025421567.1 or WP_025422788.1

254. UMP transport via diffusion (extracellular to periplasm) (UMPtex)
   UMP [extracellular space] ⇌ UMP [periplasm]
   Genes: WP_025421567.1 or WP_025422788.1

255. Uracil transport via diffusion (extracellular to periplasm) (URAtex)
   Uracil [extracellular space] ⇌ Uracil [periplasm]
   Genes: WP_025421567.1 or WP_025422788.1

256. Urea transport via diffusion (extracellular to periplasm) (UREAtex)
   Urea [extracellular space] ⇌ Urea [periplasm]
   Genes: WP_025421567.1 or WP_025422788.1

257. L-valine transport via diffusion (extracellular to periplasm) (VALtex)
   L-Valine [extracellular space] ⇌ L-Valine [periplasm]
   Genes: WP_025421567.1 or WP_025422788.1

258. Xanthine transport via diffusion (extracellular to periplasm) (XANtex)
   Xanthine [extracellular space] ⇌ Xanthine [periplasm]
   Genes: WP_025421567.1 or WP_025422788.1

259. XMP transport via diffusion (extracellular to periplasm) (XMPtex)
   Xanthosine 5'-phosphate [extracellular space] ⇌ Xanthosine 5'-phosphate [periplasm]
   Genes: WP_025421567.1 or WP_025422788.1

260. Xanthosine transport via diffusion (extracellular to periplasm) (XTSNtex)
   Xanthosine [extracellular space] ⇌ Xanthosine [periplasm]
   Genes: WP_025421567.1 or WP_025422788.1

261. D-xylose transport via diffusion (extracellular to periplasm) (XYLtex)
   D-Xylose [extracellular space] ⇌ D-Xylose [periplasm]
   Genes: WP_025421567.1 or WP_025422788.1

262. L-xylulose transport via diffusion (extracellular to periplasm) (XYLUtex)
   L-Xylulose [extracellular space] ⇌ L-Xylulose [periplasm]
   Genes: WP_025421567.1 or WP_025422788.1

263. Zinc (Zn+2) transport via diffusion (extracellular to periplasm) (Zn2tex)
   Zinc [extracellular space] ⇌ Zinc [periplasm]
   Genes: WP_025421567.1 or WP_025422788.1